Histidine biosynthesis in Legionella pneumophila sub pneumophila Philadelphia 1

Genome GCF_000008485.1 (Gammaproteobacteria); 10 of 11 orthologous groups present.

- PrsA, Phosphoribosylpyrophosphate synthetase (COG0462; EC 2.7.6.1): LPG_RS02705 (WP_010946290.1, 315 aa), LPG_RS05085 (WP_010946758.1, 303 aa)
  D-ribose 5-phosphate + ATP = 5-phospho-alpha-D-ribose 1-diphosphate + AMP + H(+)
- HisG, ATP phosphoribosyltransferase (COG0040; EC 2.4.2.17): LPG_RS05980 (WP_025862427.1, 293 aa)
  1-(5-phospho-beta-D-ribosyl)-ATP + diphosphate = 5-phospho-alpha-D-ribose 1-diphosphate + ATP
- HisI2, Phosphoribosyl-ATP pyrophosphohydrolase (COG0140; EC 3.6.1.31): LPG_RS05945 (WP_010946926.1, 207 aa)
  1-(5-phospho-beta-D-ribosyl)-ATP + H2O = 1-(5-phospho-beta-D-ribosyl)-5'-AMP + diphosphate + H(+)
- HisI1, Phosphoribosyl-AMP cyclohydrolase (COG0139; EC 3.5.4.19): LPG_RS05945 (WP_010946926.1, 207 aa)
  1-(5-phospho-beta-D-ribosyl)-5'-AMP + H2O = 1-(5-phospho-beta-D-ribosyl)-5-[(5-phospho-beta-D-ribosylamino)methylideneamino]imidazole-4-carboxamide
- HisA, Phosphoribosylformimino-5-aminoimidazole carboxamide ribonucleotide (ProFAR) isomerase (COG0106; EC 5.3.1.16): LPG_RS05955 (WP_010946928.1, 239 aa)
  1-(5-phospho-beta-D-ribosyl)-5-[(5-phospho-beta-D-ribosylamino)methylideneamino]imidazole-4-carboxamide = 5-[(5-phospho-1-deoxy-D-ribulos-1-ylimino)methylamino]-1-(5-phospho-beta-D-ribosyl)imidazole-4-carboxamide
- HisF, Imidazole glycerol-phosphate, synthase subunit (COG0107; EC 4.3.2.10): LPG_RS03715 (WP_011213307.1, 253 aa), LPG_RS05950 (WP_010946927.1, 255 aa)
  5-[(5-phospho-1-deoxy-D-ribulos-1-ylimino)methylamino]-1-(5-phospho-beta-D-ribosyl)imidazole-4-carboxamide + L-glutamine = D-erythro-1-(imidazol-4-yl)glycerol 3-phosphate + 5-amino-1-(5-phospho-beta-D-ribosyl)imidazole-4-carboxamide + L-glutamate + H(+)
- HisH, Imidazole glycerol-phosphate synthase, glutamine amidotransferase subunit (COG0118; EC 4.3.2.10): LPG_RS03720 (WP_010946487.1, 213 aa), LPG_RS05960 (WP_010946929.1, 199 aa)
  5-[(5-phospho-1-deoxy-D-ribulos-1-ylimino)methylamino]-1-(5-phospho-beta-D-ribosyl)imidazole-4-carboxamide + L-glutamine = D-erythro-1-(imidazol-4-yl)glycerol 3-phosphate + 5-amino-1-(5-phospho-beta-D-ribosyl)imidazole-4-carboxamide + L-glutamate + H(+)
- HisB2, Imidazole glycerol-phosphate dehydratase (COG0131; EC 4.2.1.19): LPG_RS05965 (WP_010946930.1, 352 aa)
  D-erythro-1-(imidazol-4-yl)glycerol 3-phosphate = 3-(imidazol-4-yl)-2-oxopropyl phosphate + H2O
- HisB1/GmhB, Histidinol phosphatase, HAD superfamily (COG0241; EC 3.1.3.15): LPG_RS05965 (WP_010946930.1, 352 aa), LPG_RS09220 (WP_010947564.1, 176 aa)
  L-histidinol phosphate + H2O = L-histidinol + phosphate
- HisD, Histidinol dehydrogenase (COG0141; EC 1.1.1.23): LPG_RS05975 (WP_010946932.1, 431 aa)
  L-histidinol + 2 NAD(+) + H2O = L-histidine + 2 NADH + 3 H(+)
Not found in this genome: HIS2 (COG1387)
